NAD biosynthesis in Elusimicrobium minutum Pei191

Genome GCF_000020145.1 (Other_Bacteria); 5 of 9 orthologous groups present.

- NadB, Aspartate oxidase (COG0029; EC 1.4.3.16): EMIN_RS01680 (WP_012414504.1, 511 aa)
- NadA, Quinolinate synthase (COG0379; EC 2.5.1.72): EMIN_RS02160 (WP_012414591.1, 344 aa)
- NadC, Nicotinate-nucleotide pyrophosphorylase (COG0157; EC 2.4.2.19): EMIN_RS02165 (WP_012414592.1, 277 aa)
- NadD, Nicotinate mononucleotide adenylyltransferase (COG1057; EC 2.7.7.18): EMIN_RS04590 (WP_012415064.1, 375 aa)
- NadE, NAD+ synthase (COG0171; EC 6.3.1.5): EMIN_RS03365 (WP_012414822.1, 271 aa)
Not found in this genome: PncB (COG1488), NadR (COG1056), PncC (COG1546), NadR3 (COG3172)
